L-methionine biosynthesis via salvage pathway in Gracilinema caldarium DSM 7334

Class: Amino-acid biosynthesis. Proteins placed by automatic annotation (unreviewed entries).

Sub-pathway: S-methyl-5-thio-alpha-D-ribose 1-phosphate from S-methyl-5'-thioadenosine (hydrolase route)
Step 1 of 2: adenosylhomocysteine nucleosidase (EC 3.2.2.9); methylthioadenosine nucleosidase (EC 3.2.2.16). Genes: mtnN (Spica_0474, F8EYR1)
  S-methyl-5'-thioadenosine + H2O = 5-(methylsulfanyl)-D-ribose + adenine [RHEA:13617]
  S-adenosyl-L-homocysteine + H2O = S-(5-deoxy-D-ribos-5-yl)-L-homocysteine + adenine [RHEA:17805]
  5'-deoxyadenosine + H2O = 5-deoxy-D-ribose + adenine [RHEA:29859]
